LPS lipid A biosynthesis in Halopseudomonas laoshanensis

Class: Bacterial outer membrane biogenesis. Proteins placed by automatic annotation (unreviewed entries).

Member: UDP-N-acetylglucosamine diphosphorylase (EC 2.7.7.23); glucosamine-1-phosphate N-acetyltransferase (EC 2.3.1.157). Genes: glmU (DT594_12015, A0A7V7KVL5)
  N-acetyl-alpha-D-glucosamine 1-phosphate + UTP + H(+) = UDP-N-acetyl-alpha-D-glucosamine + diphosphate [RHEA:13509]
  alpha-D-glucosamine 1-phosphate + acetyl-CoA = N-acetyl-alpha-D-glucosamine 1-phosphate + CoA + H(+) [RHEA:13725]
Member: UDP-3-O-(3-hydroxymyristoyl)glucosamine N-acyltransferase (EC 2.3.1.191). Genes: lpxD (DT594_14645, A0A7V7GRM4)
  a UDP-3-O-[(3R)-3-hydroxyacyl]-alpha-D-glucosamine + a (3R)-hydroxyacyl-[ACP] = a UDP-2-N,3-O-bis[(3R)-3-hydroxyacyl]-alpha-D-glucosamine + holo-[ACP] + H(+) [RHEA:53836]
Member: lipid-A-disaccharide synthase (EC 2.4.1.182). Genes: lpxB (DT594_14630, A0A7V7GRP0)
  a lipid X + a UDP-2-N,3-O-bis[(3R)-3-hydroxyacyl]-alpha-D-glucosamine = a lipid A disaccharide + UDP + H(+) [RHEA:67828]
